A KEGG organism pathway
Organism: Sphingomonas sanguinis (Prokaryotes > Bacteria > Alphaproteobacteria > Sphingomonas)
The steps and any description are KEGG's general ones. This genome's genes are matched to them by orthology.

Reactions:
Dolichyl phosphate D-mannose + [Protein]-L-serine => (Man)1 (Ser/Thr)1. Dolichyl phosphate D-mannose + [Protein]-L-serine <=> Dolichyl phosphate + G13027 (R07620, EC 2.4.1.109). Catalysed by dolichyl-phosphate-mannose-protein mannosyltransferase: KV697_07280.

The pathway described above: Mannose type O-glycan biosynthesis - Sphingomonas sanguinis
KEGG pathway ssag00515
Class: Metabolism > Glycan biosynthesis and metabolism

Biosynthesis of mammalian O-mannosyl glycans is initiated by the transfer of mannose from mannose-P-Dol to serine or threonine residue, followed by extensions with N-acetylglucosamine (GlcNAc) and galactose (Gal) to generate core M1, M2 and M3 glycans. Core M1 and M2 glycans can then be further attached by fucose residues, sialic acid terminals and sulfatded glucuroinc acid terminals. Core M3 glycan is involved in the synthesis of alpha-dystroglycan, a heavily glycosylated protein found in muscle and brain tissues. Core M3 glycan contains a tandem repeat of ribitol 5-phosphate (Rbo5P) and -alpha3-GlcA-beta3-Xyl- repeating structures. Defects of genes encoding core glycans and modified core M3 glycans are associated with various congenital diseases, such as muscular dystrophies caused by reduced O-mannosylation of alpha-dystroglycan in skeletal muscles.
